A KEGG organism pathway
Organism: Aequoribacter fuscus (Prokaryotes > Bacteria > other Gammaproteobacteria > Aequoribacter)
Projected from a reference pathway through KEGG orthologs, so not all of it need apply to this organism.

## Reaction sequence 1
Step 1: 3-Phospho-D-glycerate => 3-Phosphonooxypyruvate. 3-Phospho-D-glycerate + NAD+ <=> 3-Phosphonooxypyruvate + NADH + H+ (R01513, EC 1.1.1.95). Catalysed by D-3-phosphoglycerate dehydrogenase / 2-oxoglutarate reductase: EYZ66_06755.
Step 2: 3-Phosphonooxypyruvate => O-Phospho-L-serine. O-Phospho-L-serine + 2-Oxoglutarate <=> 3-Phosphonooxypyruvate + L-Glutamate (R04173, EC 2.6.1.52). Catalysed by phosphoserine aminotransferase: serC (EYZ66_10330).
Step 3: O-Phospho-L-serine => L-Serine. O-Phospho-L-serine + H2O <=> L-Serine + Orthophosphate (R00582, EC 3.1.3.3). Catalysed by phosphoserine phosphatase: serB (EYZ66_13395); phosphoserine / homoserine phosphotransferase: thrH (EYZ66_07050).

## Reaction sequence 2 (genes listed for only part of it)
Step 1: Glycine => L-Serine. 5,10-Methylenetetrahydrofolate + Glycine + H2O <=> Tetrahydrofolate + L-Serine (R00945, EC 2.1.2.1). Catalysed by glycine hydroxymethyltransferase: EYZ66_01290, EYZ66_11355.
Step 2: L-Serine => Hydroxypyruvate. L-Serine + Glyoxylate <=> Hydroxypyruvate + Glycine (R00588, EC 2.6.1.45). Catalysed by alanine-glyoxylate transaminase / serine-glyoxylate transaminase / serine-pyruvate transaminase: EYZ66_05635.
Step 3: Hydroxypyruvate => D-Glycerate. Reaction R01388. No gene is listed for this step.
Step 4: D-Glycerate => 2-Phospho-D-glycerate. D-Glycerate + ATP <=> 2-Phospho-D-glycerate + ADP (R08572, EC 2.7.1.165). Catalysed by glycerate 2-kinase: EYZ66_01295.
Step 5: 2-Phospho-D-glycerate <=> Phosphoenolpyruvate. 2-Phospho-D-glycerate <=> Phosphoenolpyruvate + H2O (R00658, EC 4.2.1.11). Catalysed by enolase 1/2/3: EYZ66_09835.
Step 6: Phosphoenolpyruvate => Oxaloacetate. Orthophosphate + Oxaloacetate <=> H2O + Phosphoenolpyruvate + CO2 (R00345, EC 4.1.1.31). Catalysed by phosphoenolpyruvate carboxylase: EYZ66_09105.
Step 7: Oxaloacetate => (S)-Malate. (S)-Malate + NAD+ <=> Oxaloacetate + NADH + H+ (R00342, EC 1.1.1.37). Catalysed by malate dehydrogenase: EYZ66_07440.
Step 8: (S)-Malate => L-Malyl-CoA. Reaction R01256. No gene is listed for this step.
Step 9: L-Malyl-CoA => Glyoxylate. Reaction R00473. No gene is listed for this step.
Step 10: Glyoxylate => Glycine. Reaction R00588 (EYZ66_05635), as in step 2 of reaction sequence 2.

## Reaction sequence 3 (genes listed for only part of it)
Step 1: Formaldehyde => Glycerone. Reaction R01440. No gene is listed for this step.
Step 2: Glycerone => Glycerone phosphate. Reaction R01011. No gene is listed for this step.
Step 3: Glycerone phosphate <=> D-Fructose 1,6-bisphosphate. D-Fructose 1,6-bisphosphate <=> Glycerone phosphate + D-Glyceraldehyde 3-phosphate (R01068, EC 4.1.2.13). Catalysed by fructose-bisphosphate aldolase, class II: EYZ66_13420.
Step 4: D-Fructose 1,6-bisphosphate => D-Fructose 6-phosphate. D-Fructose 1,6-bisphosphate + H2O <=> D-Fructose 6-phosphate + Orthophosphate (R00762, EC 3.1.3.11). Catalysed by fructose-1,6-bisphosphatase I: EYZ66_06430.

## Further reactions
  Acetyl phosphate <=> Acetyl-CoA. Acetyl-CoA + Orthophosphate <=> CoA + Acetyl phosphate (R00230, EC 2.3.1.8). Catalysed by phosphate acetyltransferase: EYZ66_13895.
  Acetate <=> Acetyl-CoA. ATP + Acetate + CoA <=> AMP + Diphosphate + Acetyl-CoA (R00235, EC 6.2.1.1). Catalysed by acetyl-CoA synthetase: acs (EYZ66_03000), acs (EYZ66_01400), acs (EYZ66_01335).
  (2R)-3-Sulfolactate => 3-Sulfopyruvate. (2R)-3-Sulfolactate + NAD+ <=> 3-Sulfopyruvate + NADH + H+ (R07136, EC 1.1.1.37). Catalysed by malate dehydrogenase: EYZ66_07440.
  D-Fructose 6-phosphate => D-Fructose 1,6-bisphosphate. ATP + D-Fructose 6-phosphate <=> ADP + D-Fructose 1,6-bisphosphate (R00756, EC 2.7.1.11). Catalysed by ATP-dependent phosphofructokinase / diphosphate-dependent phosphofructokinase: EYZ66_03060.
  L-Serine => 5,10-Methylenetetrahydromethanopterin. L-Serine + 5,6,7,8-Tetrahydromethanopterin <=> 5,10-Methylenetetrahydromethanopterin + Glycine + H2O (R09099, EC 2.1.2.1). Catalysed by glycine hydroxymethyltransferase: EYZ66_01290, EYZ66_11355.
  2-Phospho-D-glycerate <=> 3-Phospho-D-glycerate (R01518, EC 5.4.2.12). Catalysed by 2,3-bisphosphoglycerate-independent phosphoglycerate mutase: EYZ66_12405.
  S-(Hydroxymethyl)glutathione => S-Formylglutathione. S-(Hydroxymethyl)glutathione + NAD+ <=> S-Formylglutathione + NADH + H+ (R06983, EC 1.1.1.284). Catalysed by S-(hydroxymethyl)glutathione dehydrogenase / alcohol dehydrogenase: EYZ66_01300, EYZ66_00385.
  S-Formylglutathione => Formate. S-Formylglutathione + H2O <=> Formate + Glutathione (R00527, EC 3.1.2.12). Catalysed by S-formylglutathione hydrolase: fghA (EYZ66_01305), fghA (EYZ66_00380).

The pathway described above: Methane metabolism - Aequoribacter fuscus
KEGG pathway afus00680
Class: Metabolism > Energy metabolism

Methane is metabolized principally by methanotrophs and methanogens in the global carbon cycle. Methanotrophs consume methane as the only source of carbon, while methanogens produce methane as a metabolic byproduct. Methylotrophs, which are microorganisms that can obtain energy for growth by oxidizing one-carbon compounds, such as methanol and methane, are situated between methanotrophs and methanogens. Methanogens can obtain energy for growth by converting a limited number of substrates to methane under anaerobic conditions. Three types of methanogenic pathways are known: CO2 to methane, methanol to methane, and acetate to methane. Methanogens use 2-mercaptoethanesulfonate (CoM; coenzyme M) as the terminal methyl carrier in methanogenesis and have four enzymes for CoM biosynthesis. Coenzyme B-Coenzyme M heterodisulfide reductase (Hdr), requiring for the final reaction steps of methanogenic pathway, is divided into two types: cytoplasmic HdrABC in most methanogens and membrane-bound HdrED in Methanosarcina species. In methanotrophs and methyltrophs methane is oxidized to form formaldehyde, which is at the diverging point for further oxidation to CO2 for energy source and assimilation for biosynthesis. There are three pathways that convert formaldehyde to C2 or C3 compounds: serine pathway, ribulose monophosphate pathway, and xylulose monophosphate pathway. The first two pathways are found in prokaryotes and the third is found in yeast. As a special case of methylotrophs, various amines can be used as carbon sources in trimethylamine metabolism.

## Modules complete in this genome
  Serine biosynthesis, glycerate-3P => serine (M00020)
